Organism: Glycine max
Source: PlantRegMap
Method: promoter scan with the factor's binding motif, no further support

Genes with the motif in their promoter (292):
Glyma.11G256600, Glyma.14G060400, Glyma.18G197000, Glyma.06G078900, Glyma.09G197000, Glyma.10G125300, Glyma.09G064900, Glyma.14G037700, Glyma.11G123700, Glyma.20G096200, Glyma.15G091100, Glyma.06G189900, Glyma.04G028900, Glyma.09G106100, Glyma.20G150900, Glyma.18G194900, Glyma.11G065100, Glyma.09G103300, Glyma.04G003200, Glyma.15G206700, Glyma.19G088200, Glyma.03G253800, Glyma.19G127200, Glyma.05G116100, Glyma.17G197200,
Glyma.03G000400, Glyma.14G136300, Glyma.12G000900, Glyma.17G235500, Glyma.14G067100, Glyma.19G139300, Glyma.19G066600, Glyma.20G089200, Glyma.06G307400, Glyma.03G229600, Glyma.20G031900, Glyma.16G083400, Glyma.13G280200, Glyma.08G056900, Glyma.13G235400, Glyma.03G050900, Glyma.10G225300, Glyma.08G285700, Glyma.06G132900, Glyma.14G224200, Glyma.16G037700, Glyma.07G137500, Glyma.07G128400, Glyma.02G251300, Glyma.01G183100,
Glyma.17G021300, Glyma.14G112900, Glyma.19G090300, Glyma.09G010700, Glyma.02G086600, Glyma.20G182900, Glyma.04G065300, Glyma.12G114300, Glyma.16G049500, Glyma.13G273000, Glyma.01G174500, Glyma.09G116200, Glyma.10G125700, Glyma.16G113500, Glyma.17G011800, Glyma.16G067500, Glyma.13G093100, Glyma.06G278700, Glyma.05G069500, Glyma.05G193500, Glyma.02G134200, Glyma.09G127700, Glyma.02G237100, Glyma.06G252300, Glyma.06G248000,
Glyma.10G160000, Glyma.18G091100, Glyma.02G020600, Glyma.06G224200, Glyma.03G095200, Glyma.05G073800, Glyma.10G211700, Glyma.02G105700, Glyma.01G012700, Glyma.05G005600, Glyma.20G207600, Glyma.04G017600, Glyma.08G311300, Glyma.03G137000, Glyma.17G026300, Glyma.02G124900, Glyma.20G050700, Glyma.18G240200, Glyma.20G001300, Glyma.17G107800, Glyma.07G117400, Glyma.11G206200, Glyma.02G220100, Glyma.15G189600, Glyma.18G148800,
Glyma.20G064300, Glyma.02G191100, Glyma.20G142200, Glyma.02G203700, Glyma.08G241300, Glyma.12G123600, Glyma.17G220700, Glyma.15G235600, Glyma.06G145300, Glyma.13G099400, Glyma.10G180200, Glyma.08G351300, Glyma.05G062200, Glyma.10G251300, Glyma.19G226900, Glyma.14G144200, Glyma.12G108200, Glyma.10G287600, Glyma.14G003600, Glyma.08G086000, Glyma.15G071200, Glyma.03G019600, Glyma.09G177100, Glyma.12G061600, Glyma.13G122000,
Glyma.10G096300, Glyma.03G241900, Glyma.08G123100, Glyma.01G029700, Glyma.20G209300, Glyma.06G128700, Glyma.09G192600, Glyma.05G157900, Glyma.17G106000, Glyma.01G203700, Glyma.16G130100, Glyma.06G239500, Glyma.18G111600, Glyma.07G221500, Glyma.04G151100, Glyma.02G052300, Glyma.03G127200, Glyma.07G174700, Glyma.20G228500, Glyma.U021900, Glyma.12G002200, Glyma.13G307400, Glyma.09G110300, Glyma.15G275900, Glyma.07G119100,
Glyma.04G191800, Glyma.06G256700, Glyma.10G246900, Glyma.10G073400, Glyma.08G279700, Glyma.13G321000, Glyma.10G053200, Glyma.16G121100, Glyma.02G281700, Glyma.10G096400, Glyma.16G113200, Glyma.06G249200, Glyma.16G157600, Glyma.05G122400, Glyma.10G278400, Glyma.01G238600, Glyma.13G089100, Glyma.05G249000, Glyma.10G203600, Glyma.09G246900, Glyma.03G057200, Glyma.03G165500, Glyma.19G229300, Glyma.10G148100, Glyma.17G141900,
Glyma.01G051800, Glyma.07G039900, Glyma.17G082000, Glyma.01G214200, Glyma.15G091200, Glyma.14G181800, Glyma.05G163300, Glyma.09G275300, Glyma.17G198200, Glyma.14G210800, Glyma.06G142600, Glyma.14G074000, Glyma.10G053900, Glyma.04G215300, Glyma.17G243800, Glyma.13G355600, Glyma.02G101700, Glyma.09G097400, Glyma.07G211000, Glyma.08G306600, Glyma.07G000600, Glyma.14G118300, Glyma.08G252700, Glyma.09G017100, Glyma.08G100100,
Glyma.14G135900, Glyma.20G246600, Glyma.01G230700, Glyma.13G321600, Glyma.12G015500, Glyma.15G173700, Glyma.10G103700, Glyma.10G152800, Glyma.15G171500, Glyma.03G216400, Glyma.02G168000, Glyma.11G152400, Glyma.13G209800, Glyma.03G142700, Glyma.04G112300, Glyma.03G040700, Glyma.08G215800, Glyma.15G087400, Glyma.07G109400, Glyma.01G118200, Glyma.15G262300, Glyma.02G187300, Glyma.08G156400, Glyma.10G197100, Glyma.15G077900,
Glyma.12G013400, Glyma.05G219600, Glyma.04G066800, Glyma.05G125000, Glyma.05G030300, Glyma.20G045000, Glyma.15G116300, Glyma.11G136100, Glyma.04G135400, Glyma.01G177300, Glyma.16G171800, Glyma.08G302600, Glyma.17G148000, Glyma.18G289800, Glyma.13G183300, Glyma.09G139600, Glyma.03G227800, Glyma.14G156600, Glyma.18G216700, Glyma.19G148700, Glyma.11G082400, Glyma.14G106400, Glyma.10G280800, Glyma.17G198500, Glyma.14G193000,
Glyma.16G121700, Glyma.06G029800, Glyma.08G003400, Glyma.13G238400, Glyma.08G326200, Glyma.12G111400, Glyma.16G054900, Glyma.15G066900, Glyma.14G173200, Glyma.09G240000, Glyma.14G075500, Glyma.15G195400, Glyma.03G034600, Glyma.17G026200, Glyma.04G119300, Glyma.19G214000, Glyma.13G010500, Glyma.14G124200, Glyma.10G062500, Glyma.19G258700, Glyma.08G310500, Glyma.13G248800, Glyma.09G195000, Glyma.13G046300, Glyma.14G121200,
Glyma.18G152700, Glyma.03G232300, Glyma.05G070800, Glyma.09G099300, Glyma.07G081200, Glyma.07G092900, Glyma.17G078000, Glyma.14G037600, Glyma.U044800, Glyma.14G060300, Glyma.13G276700, Glyma.10G126100, Glyma.06G037600, Glyma.10G119000, Glyma.10G068200, Glyma.01G012600, Glyma.10G172400

Regulon: Glyma.11G052100 targets
